Organism: Coprobacter fastidiosus NSB1 = JCM 33896. Proteins placed by automatic annotation (unreviewed entries).

Sub-pathway: acetyl-CoA from acetate
Step 1 of 2: acetate kinase (EC 2.7.2.1). Genes: ackA (BC742_1498, A0A495WB72)
  acetate + ATP = acetyl phosphate + ADP [RHEA:11352]

Pathway: acetyl-CoA biosynthesis (metabolic intermediate biosynthesis) in Coprobacter fastidiosus NSB1 = JCM 33896.
